Organism: Lonicera japonica
Source: MapMan bin assignment (PLAZA 5.0)

Genes assigned to this bin (3):
- Lj3A1024T77
- Lj4A831G74
- Lj8C550T7

MapMan bin: Photosynthesis > photophosphorylation > chlororespiration > NADH dehydrogenase-like (NDH) complex > assembly and maintenance > Cpn60 chaperonin heterodimer > subunit beta
Identifier: 1.1.8.1.6.2.2
Parent bin: Photosynthesis > photophosphorylation > chlororespiration > NADH dehydrogenase-like (NDH) complex > assembly and maintenance > Cpn60 chaperonin heterodimer
